# Nitrogen metabolism - Nocardioides lacus
KEGG pathway nlb00910
Organism: Nocardioides lacus (Prokaryotes > Bacteria > Actinomycetota > Nocardioides)
Genes are placed on KEGG's reference pathway by orthology. The organism may not use every step.
Only part of this genome's gene assignments is listed here.
Class: Metabolism > Energy metabolism

The biological process of the nitrogen cycle is a complex interplay among different microorganisms catalyzing different reactions, where nitrogen is found in various oxidation states ranging from +5 in nitrate to -3 in ammonia. The core nitrogen cycle involves four reduction pathways and two oxidation pathways. Nitrogen fixation is the process of reducing atmospheric molecular nitrogen to ammonia, a biologically useful reduced form incorporated into amino acids and other vital compounds. The ability of fixing atmospheric nitrogen by the nitrogenase enzyme complex is present in restricted prokaryotes (diazotrophs). The other reduction pathways are assimilatory nitrate reduction and dissimilatory nitrate reduction both for conversion to ammonia, and denitrification. Denitrification is a respiration in which nitrate or nitrite is reduced as a terminal electron acceptor under low oxygen or anoxic conditions, producing gaseous nitrogen compounds (N2, NO and N2O) to the atmosphere. The two oxidation pathways are nitrification and anaerobic ammonium oxidation (anammox). Nitrification is the oxidation of ammonia (NH3) with oxygen into nitrite followed by the oxidation of nitrite into nitrate. The first step is performed by ammonia-oxidizing microorganisms (e.g., Nitrosomonas and Nitrosococcus) and the second step by nitrite-oxidizing microorganisms (e.g., Nitrobacter). Anammox is a biochemical process of oxidizing ammonium (NH4+) into dinitrogen gas (N2) using nitrite as an electron acceptor. It occurs in the anammoxosome, a membrane bound compartment inside the cytoplasm, of anammox bacteria (e.g., Planctomycetes).

Reactions:
  L-Glutamate <=> Ammonia. L-Glutamate + NADP+ + H2O <=> 2-Oxoglutarate + Ammonia + NADPH + H+ (R00248, EC 1.4.1.13). Catalysed by glutamate synthase (NADPH) large chain: gltB (P5P86_08720).
  L-Glutamine => L-Glutamate. 2 L-Glutamate + NADP+ <=> L-Glutamine + 2-Oxoglutarate + NADPH + H+ (R00114, EC 1.4.1.13). Catalysed by glutamate synthase (NADPH) large chain: gltB.
